Spliceosome - Coturnix japonica (Japanese quail)
KEGG pathway cjo03040
Organism: Coturnix japonica (Japanese quail) (Eukaryotes > Animals > Birds > Galliformes)
Projected from a reference pathway through KEGG orthologs, so not all of it need apply to this organism.
Class: Genetic Information Processing > Transcription

After transcription, eukaryotic mRNA precursors contain protein-coding exons and noncoding introns. In the following splicing, introns are excised and exons are joined by a macromolecular complex, the spliceosome. The standard spliceosome is made up of five small nuclear ribonucleoproteins (snRNPs), U1, U2, U4, U5, and U6 snRNPs, and several spliceosome-associated proteins (SAPs). Spliceosomes are not a simple stable complex, but a dynamic family of particles that assemble on the mRNA precursor and help fold it into a conformation that allows transesterification to proceed. Various spliceosome forms (e.g. A-, B- and C-complexes) have been identified.

Genes
* 116653284: U1 spliceosomal RNA [K14276]
* 116653273: U1 spliceosomal RNA [K14276]
* 116652593: U2 spliceosomal RNA [K14277]
* 116653558: U2 spliceosomal RNA [K14277]
* 116652723: U2 spliceosomal RNA [K14277]
* 116654134: U4 spliceosomal RNA [K14278]
* 116654135: U4 spliceosomal RNA [K14278]
* 116653819: U5 spliceosomal RNA [K14279]
* 116653801: U5 spliceosomal RNA [K14279]
* 116653818: U5 spliceosomal RNA [K14279]
* 116652452: U6 spliceosomal RNA [K14280]
* 116653986: U6 spliceosomal RNA [K14280]
* DDX46 (107320164): probable ATP-dependent RNA helicase DDX46 [K12811; EC 5.6.2.7]
* DHX16 (107307494): LOW QUALITY PROTEIN: pre-mRNA-splicing factor ATP-dependent RNA helicase DHX16-like [K12813; EC 5.6.2.6]
* DHX38 (107319449): pre-mRNA-splicing factor ATP-dependent RNA helicase PRP16 [K12815; EC 5.6.2.6]
* CDC40 (107311851): pre-mRNA-processing factor 17 [K12816]
* PRPF18 (107318877): pre-mRNA-splicing factor 18 isoform X1 [K12817]
* DHX8 (107325079): ATP-dependent RNA helicase DHX8 [K12818; EC 5.6.2.6]
* SLU7 (107320330): pre-mRNA-splicing factor SLU7 isoform X1 [K12819]
* DHX15 (107313929): pre-mRNA-splicing factor ATP-dependent RNA helicase DHX15 [K12820; EC 5.6.2.6]
* SNRPB (107323119): small nuclear ribonucleoprotein-associated proteins B and B' [K11086]
* SNRPD1 (107309380): small nuclear ribonucleoprotein Sm D1 [K11087]
* SNRPD3 (107321426): small nuclear ribonucleoprotein Sm D3 [K11088]
* SNRPE (107324680): small nuclear ribonucleoprotein E [K11097]
* SNRPF (107311805): small nuclear ribonucleoprotein F [K11098]
* SNRPG (107323695): small nuclear ribonucleoprotein G [K11099]
* SNRPC (107324805): U1 small nuclear ribonucleoprotein C isoform X1 [K11095]
* PRPF40A (107316988): pre-mRNA-processing factor 40 homolog A isoform X1 [K12821]
* RBM25 (107314858): RNA-binding protein 25 isoform X1 [K12822]
* DDX5 (107322006): probable ATP-dependent RNA helicase DDX5 isoform X1 [K12823; EC 5.6.2.7]
* TCERG1 (107320039): transcription elongation regulator 1 isoform X1 [K12824]
* SNRPA1 (107318983): U2 small nuclear ribonucleoprotein A' [K11092]
* SNRPB2 (107310779): U2 small nuclear ribonucleoprotein B'' [K11094]
* SF3A1 (107321467): splicing factor 3A subunit 1 [K12825]
* SF3A2 (107325394): splicing factor 3A subunit 2 [K12826]
* SF3A3 (107324006): splicing factor 3A subunit 3 [K12827]
* SF3B1 (107316344): splicing factor 3B subunit 1 isoform X1 [K12828]
* SF3B3 (107319067): splicing factor 3B subunit 3 [K12830]
* SF3B4 (107324358): splicing factor 3B subunit 4 isoform X1 [K12831]
* SF3B5 (107311532): splicing factor 3B subunit 5 [K12832]
* SF3B6 (107312280): splicing factor 3B subunit 6 [K12833]
* PHF5A (107313200): PHD finger-like domain-containing protein 5A isoform X1 [K12834]
* DDX42 (107325136): ATP-dependent RNA helicase DDX42 isoform X1 [K12835; EC 5.6.2.7]
* U2AF1 (107323922): splicing factor U2AF 35 kDa subunit isoform X1 [K12836]
* PUF60 (107310646): poly(U)-binding-splicing factor PUF60 [K12838]
* SMNDC1 (107316064): survival of motor neuron-related-splicing factor 30 [K12839]
* RBM17 (107314772): splicing factor 45 isoform X1 [K12840]
* CHERP (107325379): calcium homeostasis endoplasmic reticulum protein isoform X1 [K12841]
* U2SURP (107318076): U2 snRNP-associated SURP motif-containing protein isoform X1 [K12842]
* RP9 (107309879): retinitis pigmentosa 9 protein [K19604]
* LSM3 (107319911): U6 snRNA-associated Sm-like protein LSm3 [K12622]
* LSM4 (107325591): U6 snRNA-associated Sm-like protein LSm4 isoform X1 [K12623]
* LSM5 (107309883): U6 snRNA-associated Sm-like protein LSm5 [K12624]
* LSM6 (107313171): U6 snRNA-associated Sm-like protein LSm6 isoform X1 [K12625]
* LSM7 (107325375): LOW QUALITY PROTEIN: U6 snRNA-associated Sm-like protein LSm7 [K12626]
* LSM8 (107309059): LSM8 homolog, U6 small nuclear RNA associated [K12627]
* PRPF3 (107324511): U4/U6 small nuclear ribonucleoprotein Prp3 isoform X1 [K12843]
* PRPF4 (107321591): U4/U6 small nuclear ribonucleoprotein Prp4 [K12662]
* PPIH (107323494): peptidyl-prolyl cis-trans isomerase H [K09567; EC 5.2.1.8]
* SNU13 (107313195): NHP2-like protein 1 [K12845]
* SNRNP27 (107323689): U4/U6.U5 small nuclear ribonucleoprotein 27 kDa protein isoform X1 [K12846]
* USP39 (107323598): U4/U6.U5 tri-snRNP-associated protein 2 [K12847]
* ZMAT2 (107320374): zinc finger matrin-type protein 2 [K12848]
* PRPF38A (107317643): pre-mRNA-splicing factor 38A [K12849]
* PRPF38B (107317120): pre-mRNA-splicing factor 38B [K12850]
* EFTUD2 (107325017): 116 kDa U5 small nuclear ribonucleoprotein component [K12852]
* SNRNP200 (107323654): U5 small nuclear ribonucleoprotein 200 kDa helicase [K12854; EC 5.6.2.6]
* PRPF6 (107323213): pre-mRNA-processing factor 6 [K12855]
* PRPF8 (107322617): pre-mRNA-processing-splicing factor 8 [K12856]
* SNRNP40 (107324035): U5 small nuclear ribonucleoprotein 40 kDa protein [K12857]
* DDX23 (107307085): LOW QUALITY PROTEIN: probable ATP-dependent RNA helicase DDX23 [K12858; EC 5.6.2.7]
* 107309722: thioredoxin-like protein 4A [K12859]
* TXNL4A (107309762): thioredoxin-like protein 4A [K12859]
* PRPF19 (107314175): LOW QUALITY PROTEIN: pre-mRNA-processing factor 19 [K10599; EC 2.3.2.27]
* CDC5L (107312473): LOW QUALITY PROTEIN: cell division cycle 5-like protein [K12860]
* BCAS2 (107324814): pre-mRNA-splicing factor SPF27 [K12861]
* PLRG1 (107313033): pleiotropic regulator 1 [K12862]
* CWC15 (107308425): spliceosome-associated protein CWC15 homolog [K12863]
* CTNNBL1 (107323210): beta-catenin-like protein 1 [K12864]
* HSPA8 (107324229): heat shock cognate 71 kDa protein [K03283]
* WBP11 (107312355): WW domain-binding protein 11 [K12866]
* SNW1 (107315132): SNW domain-containing protein 1 [K06063]
* SYF2 (107323897): pre-mRNA-splicing factor SYF2 [K12868]
* CRNKL1 (107310739): crooked neck-like protein 1 [K12869]
* ISY1 (107319681): pre-mRNA-splicing factor ISY1 homolog [K12870]
* PPIL1 (107324738): peptidyl-prolyl cis-trans isomerase-like 1 [K12733; EC 5.2.1.8]
* PPIE (107324026): peptidyl-prolyl cis-trans isomerase E isoform X1 [K09564; EC 5.2.1.8]
* CCDC12 (107308813): coiled-coil domain-containing protein 12 [K12871]
* RBM22 (107320156): pre-mRNA-splicing factor RBM22 [K12872]
* BUD31 (107320632): protein BUD31 homolog [K12873]
* AQR (107314991): RNA helicase aquarius [K12874]
* EIF4A3 (107310927): eukaryotic initiation factor 4A-III [K13025; EC 5.6.2.7]
* MAGOH (107317658): protein mago nashi homolog [K12877]
* THOC1 (107310040): LOW QUALITY PROTEIN: THO complex subunit 1 [K12878]
* THOC2 (107312923): THO complex subunit 2 isoform X1 [K12879]
* THOC3 (107320363): THO complex subunit 3 [K12880]
* ALYREF (107322159): THO complex subunit 4 [K12881]
* NCBP1 (107306649): nuclear cap-binding protein subunit 1 [K12882]
* 107312499: nuclear cap-binding protein subunit 2 [K12883]
* NCBP2 (107318160): LOW QUALITY PROTEIN: nuclear cap-binding protein subunit 2 [K12883]
* 107307582: heterogeneous nuclear ribonucleoprotein A1-like [K12741]
* HNRNPA3 (107316653): heterogeneous nuclear ribonucleoprotein A3 isoform X1 [K12741]
* RBMX (107312698): RNA-binding motif protein, X chromosome isoform X1 [K12885]
* HNRNPK (107306247): heterogeneous nuclear ribonucleoprotein K isoform X1 [K12886]
* HNRNPM (107325368): heterogeneous nuclear ribonucleoprotein M isoform X1 [K12887]
* HNRNPU (107311281): heterogeneous nuclear ribonucleoprotein U [K12888]
* SRSF1 (107322780): serine/arginine-rich splicing factor 1 [K12890]
* SRSF2 (107322127): serine/arginine-rich splicing factor 2 [K12891]
* SRSF3 (107324689): serine/arginine-rich splicing factor 3 [K12892]
* SRSF6 (107322819): serine/arginine-rich splicing factor 6 isoform X1 [K12893]
* SRSF5 (107314910): serine/arginine-rich splicing factor 5 isoform X1 [K12893]
* 107314951: serine/arginine-rich splicing factor 5-like [K12893]
* SRSF4 (107324009): serine/arginine-rich splicing factor 4 isoform X1 [K12893]
* 107310969: serine/arginine-rich splicing factor 7 [K12896]
* TRA2A (107309174): transformer-2 protein homolog alpha isoform X1 [K12897]
* TRA2B (107317902): transformer-2 protein homolog beta isoform X1 [K12897]
* SRSF10 (107323885): serine/arginine-rich splicing factor 10 isoform X1 [K12900]
